Alanine, aspartate and glutamate metabolism in Helicobacter acinonychis (strain Sheeba)
Subsystem of Path2Models BMID000000141242, a genome-scale metabolic model of Helicobacter acinonychis (strain Sheeba). It holds 22 reactions and 14 genes.
The model assigns no subsystems; reactions are grouped by the KEGG pathway of their KEGG reaction, so a group may be only a fragment of its pathway. Arrows are two-way because the pipeline did not curate directions.

1. N6-(1,2-dicarboxyethyl)AMP AMP-lyase (fumarate-forming), EC 4.3.2.2
   AMP + fumarate(2-) <-> N(6)-(1,2-dicarboxylatoethyl)-AMP(4-)  (intracellular)
   Genes: purB [Hac_0429]

2. IMP:L-aspartate ligase (GDP-forming), EC 6.3.4.4
   H(+) + IMP(2-) + L-aspartate(1-) + GTP <-> 2 H(+) + GDP(2-) + N(6)-(1,2-dicarboxylatoethyl)-AMP(4-) + phosphate  (intracellular)
   Genes: purA [Hac_1353]

3. hydrogen-carbonate:L-glutamine amido-ligase (ADP-forming, carbamate-phosphorylating), EC 6.3.5.5
   H2O + 2 ATP + L-glutamine zwitterion + bicarbonate <-> 2 H(+) + carbamoyl phosphate(2-) + 2 ADP + L-glutamate + phosphate  (intracellular)
   Genes: carB [Hac_0700] or carA [Hac_1638]

4. carbamoyl-phosphate:L-aspartate carbamoyltransferase, EC 2.1.3.2
   H(+) + N-carbamoyl-L-aspartate(2-) + phosphate <-> carbamoyl phosphate(2-) + L-aspartate(1-)  (intracellular)
   Genes: pyrB [Hac_0799]

5. L-Asparagine amidohydrolase, EC 3.5.1.1, 3.5.1.38, 3.5.5.4
   NH4(+) + L-aspartate(1-) <-> L-asparagine zwitterion + H2O  (intracellular)
   Genes: HAC_RS04065 [Hac_0948]

6. L-aspartate:ammonia ligase (AMP-forming), EC 6.3.1.1, 6.3.5.4
   H(+) + diphosphate(3-) + AMP + L-asparagine zwitterion <-> NH4(+) + ATP + L-aspartate(1-)  (intracellular)
   Genes: HAC_RS04065 [Hac_0948]

7. L-Aspartate:2-oxoglutarate aminotransferase, EC 2.6.1.1
   oxaloacetate + L-glutamate <-> 2-oxoglutarate + L-aspartate(1-)  (intracellular)
   Genes: HAC_RS03685 [Hac_0856]

8. L-Glutamate:NADP+ oxidoreductase (deaminating), EC 1.4.1.13, 1.4.1.2, 1.4.1.3, 1.4.1.4
   H2O + NADP(+) + L-glutamate <-> H(+) + NH4(+) + 2-oxoglutarate + NADPH  (intracellular)
   Genes: gdhA [Hac_0475] or HAC_RS03685 [Hac_0856]

9. L-glutamate:NAD+ oxidoreductase (deaminating), EC 1.4.1.2, 1.4.1.3, 1.4.1.4
   H2O + NAD(+) + L-glutamate <-> H(+) + NADH(2-) + NH4(+) + 2-oxoglutarate  (intracellular)
   Genes: gdhA [Hac_0475] or HAC_RS03685 [Hac_0856]

10. L-glutamate:NAD+ oxidoreductase (transaminating), EC 1.4.1.14
   H(+) + NADH(2-) + 2-oxoglutarate + L-glutamine zwitterion <-> NAD(+) + 2 L-glutamate  (intracellular)
   Genes: gdhA [Hac_0475] or HAC_RS03685 [Hac_0856]

11. L-Glutamate:ammonia ligase (ADP-forming), EC 6.3.1.2
   H(+) + L-glutamine zwitterion + ADP + phosphate <-> NH4(+) + ATP + L-glutamate  (intracellular)
   Genes: glnA [Hac_0878]

12. (S)-1-pyrroline-5-carboxylate:NAD+ oxidoreductase, EC 1.5.1.-, 1.5.1.12
   2 H2O + (S)-1-pyrroline-5-carboxylate + NAD(+) <-> H(+) + NADH(2-) + L-glutamate  (intracellular)
   Genes: HAC_RS06575 [Hac_1557]

13. (S)-1-pyrroline-5-carboxylate:NADP+ oxidoreductase, EC 1.5.1.12
   2 H2O + (S)-1-pyrroline-5-carboxylate + NADP(+) <-> H(+) + NADPH + L-glutamate  (intracellular)
   Genes: HAC_RS06575 [Hac_1557]

14. L-glutamine:D-fructose-6-phosphate isomerase (deaminating), EC 2.6.1.16
   L-glutamine zwitterion + beta-D-fructofuranose 6-phosphate(2-) <-> 2-ammonio-2-deoxy-D-glucopyranose 6-phosphate(1-) + L-glutamate  (intracellular)
   Genes: glmS [Hac_1787] or HAC_RS01010 [Hac_0226]

15. L-Glutamine amidohydrolase, EC 1.4.1.13, 1.4.7.1, 3.5.1.2, 3.5.1.38, 4.3.3.6, 6.3.5.4, 6.3.5.5
   H2O + L-glutamine zwitterion <-> NH4(+) + L-glutamate  (intracellular)
   Genes: glnA [Hac_0878]

16. L-aspartate:L-glutamine amido-ligase (AMP-forming), EC 6.3.5.4
   H2O + ATP + L-glutamine zwitterion + L-aspartate(1-) <-> H(+) + diphosphate(3-) + AMP + L-asparagine zwitterion + L-glutamate  (intracellular)
   Genes: HAC_RS04065 [Hac_0948]

17. L-Glutamate:NADP+ oxidoreductase (transaminating), EC 1.4.1.13
   H(+) + 2-oxoglutarate + L-glutamine zwitterion + NADPH <-> NADP(+) + 2 L-glutamate  (intracellular)
   Genes: gdhA [Hac_0475] or HAC_RS03685 [Hac_0856]

18. L-Alanine:2-oxoglutarate aminotransferase, EC 2.6.1.2
   pyruvate + L-glutamate <-> 2-oxoglutarate + L-alanine zwitterion  (intracellular)
   Genes: HAC_RS07500 [Hac_1765] or HAC_RS03685 [Hac_0856]

19. L-Alanine:NAD+ oxidoreductase (deaminating), EC 1.4.1.1
   H2O + L-alanine zwitterion + NAD(+) <-> H(+) + NADH(2-) + NH4(+) + pyruvate  (intracellular)
   Genes: HAC_RS07500 [Hac_1765]

20. L-Aspartate ammonia-lyase, EC 3.5.1.38, 4.3.1.1
   NH4(+) + fumarate(2-) <-> L-aspartate(1-)  (intracellular)
   Genes: aspA [Hac_1065]

21. L-alanine:oxaloacetate aminotransferase, EC 2.6.1.12
   pyruvate + L-aspartate(1-) <-> L-alanine zwitterion + oxaloacetate  (intracellular)
   Genes: HAC_RS07500 [Hac_1765]

22. L-Alanine:glyoxylate aminotransferase, EC 2.6.1.44
   pyruvate + glycine <-> L-alanine zwitterion + glyoxylate  (intracellular)
   Genes: HAC_RS07500 [Hac_1765]